# Ighmbp2
Organism: Mus musculus (translated from human by orthology)
Evidence: text mining, prediction, high-throughput screens or automatic expansion of pathway diagrams; not curated as such by hand
Identifier: A0A0B4J1E3

Text-mined or predicted regulation:
- E2f4 (Transcription factor E2F4) regulates transcription of Ighmbp2 [HTRIdb, PAZAR, DoRothEA confidence D; PMID 17531812]
- Mxd1 induces transcription of Ighmbp2 [ExTRI; PMID 8893010]
- Spi1 (Transcription factor PU.1) induces transcription of Ighmbp2 [GEREDB; PMID 20441787]
- Transcription factors without a cited paper, each regulates transcription of Ighmbp2: Ctcf, Egr1, Esr1, Ets1, Foxa1, Foxp1, Gata2, Gata3, Hnf4a, Runx1, Stat1, Tfap2c [PAZAR, DoRothEA confidence D]; Gabpa [ENCODE-proximal]; Srebf2, Zbtb11 [ReMap, DoRothEA confidence D]